# Two-component system - Flavobacterium oryzagri
KEGG pathway flk02020
Organism: Flavobacterium oryzagri (Prokaryotes > Bacteria > Bacteroidota > Flavobacterium)
The steps and any description are KEGG's general ones. This genome's genes are matched to them by orthology.
Only part of this genome's gene assignments is listed here.
Class: Environmental Information Processing > Signal transduction

Genes
  rpoN (SCB73_05155): RNA polymerase sigma-54 factor [K03092]
  cybH (SCB73_00170): Ni/Fe-hydrogenase 1 B-type cytochrome subunit [K03620]
